Organism: Mus musculus (translated from human by orthology)

Regulation collected from pathway and interaction resources:
1. Map2k4 (Dual specificity mitogen-activated protein kinase kinase 4) activates [this gene product] [ACSN, Cui2007, ELM, HINT, HPRD, HPRD-phos, InnateDB, IntAct, KEGG, KEGG-MEDICUS, NCI-PID, PhosphoNetworks, PhosphoPoint, PhosphoSite, SIGNOR, SPIKE, SignaLink3, Wang, dbPTM, iPTMnet, phosphoELM; PMID 11274345, 12624093, 12738796, 18855897, 21614932, 12788955, 23047924, 26370088, 11279118, 11707464, 12391307, 16533805, 32707033, 35271311, 9162092, 9808624, 16153436, 18669648, 11062067, 9661668, 10713157, 13130464, 15998799, 15755722, 15911620, 17192257, 7839144, 9312068, 95141073, 23416355, 10385525, 10499589, 10521444, 10748139, 10791986, 10958661, 10962008, 11099046, 11389443, 11489946, 11847100, 12133933, 12354380, 12709432, 12917261, 14523011, 15068801, 16076903, 16282370, 16440308, 17143273, 7600581, 7600582, 7652575, 7992057, 8702918, 8805275, 8910292, 9108083, 9305638, 9448004, 9487126, 9724739, 9733714, 9860979, 9891069, 15302099, 17145710, 11242034, 18988627, 21071413, 23331499, 9207092, 18083107, 19369195, 19534553, 19690332]
2. Map3k5 (Mitogen-activated protein kinase kinase kinase 5) activates [this gene product] [ACSN, Cui2007, HPRD, KEGG, KEGG-MEDICUS, PhosphoSite, Wang, iPTMnet, phosphoELM; PMID 16648474, 10521505, 12194869, 12221076, 12456653, 12758252, 15020250, 15242986, 15247305, 15944157, 16632641, 16760468, 16845370, 16928747, 17210579, 17634293, 18029441, 18570871, 18818208, 19029119, 19667122, 19749799, 19783996, 20156337, 20348951, 20452983, 20871632, 20921231, 21040800, 21212517, 21697492, 21726807, 21785467, 21856198, 21931634, 23608534, 25310587, 25619840, 25702873, 25915038, 26147002, 26375285, 26853469, 26964622, 27203743, 28881794, 31575661, 33573023, 34034759, 34048499, 34704121, 7839144]
3. Map2k7 (Dual specificity mitogen-activated protein kinase kinase 7) activates [this gene product] [ACSN, BEL-Large-Corpus, CA1, Cui2007, HINT, HPRD, HPRD-phos, InnateDB, KEGG, KEGG-MEDICUS, Kinexus, Lit-BM-17, NCI-PID, NetPath, PhosphoNetworks, PhosphoPoint, PhosphoSite, REACH, RLIMS-P, SIGNOR, SPIKE, SignaLink3, Wang, dbPTM, iPTMnet, phosphoELM; PMID 11274345, 12624093, 12738796, 18855897, 21614932, 9733513, 12821118, 16533805, 24975362, 25284480, 25737554, 26364603, 28753655, 9207092, 11062067, 18669648, 18691976, 10713157, 12758252, 15755722, 15911620, 16153436, 17192257, 7839144, 9312068, 95141073, 13130464, 25241761, 10506143, 11389443, 11489946, 11847100, 14523011, 15212693, 16076903, 18362184, 9362518, 15725726, 17145710, 11242024, 21071413, 23331499, 19369195, 19690332]
4. Mapk8ip1 (C-Jun-amino-terminal kinase-interacting protein 1) inhibits (majority of sources) or activates [this gene product] [BioGRID, CA1, CancerCellMap, Cui2007, ELM, HINT, HPRD, InnateDB, IntAct, SIGNOR, SPIKE, SignaLink3, Wang; PMID 11700324, 10490659, 9235893, 15141161, 16527482, 16759099, 16840345, 16854050, 18286207, 23020677, 23352510, 23664880, 24900545, 29126898, 33961781, 12756254, 9733513, 15998799, 18486448, 9922370, 15314024, 9933567, 23331499]
5. Atf2 (Cyclic AMP-dependent transcription factor ATF-2) activates [this gene product] [BioGRID, ELM, HINT, HPRD, InnateDB, Lit-BM-17, SPIKE, Wang; PMID 9405416, 26538579, 11279118, 11865055, 12804775, 12874243, 12958075, 15550563, 16533805, 17875713, 21444723, 33188182, 7535770, 8654373, 9162092, 9207092, 9399639, 7737129, 7737130, 11566021, 17145710]
6. Dusp8 (Dual specificity protein phosphatase 8) activates (majority of sources) or inhibits [this gene product] [DEPOD, HINT, IntAct, Lit-BM-17, SignaLink3, Wang; PMID 10915787, 8910287, 27880917, 33961781, 21900206, 26186194, 21071413, 23331499, 9922370]
7. Map3k1 activates [this gene product] [CA1, Cui2007, ELM, HINT, KEGG, Lit-BM-17, Macrophage, NCI-PID, Wang; PMID 9405400, 26538579, 14500727, 21152872, 12228228, 15299005, 25241761, 10465784, 15757900]
8. Dusp10 (Dual specificity protein phosphatase 10) activates (majority of sources) or inhibits [this gene product] [CA1, Cui2007, DEPOD, ELM, HINT, HPRD, HuRI, InnateDB, KEGG, SIGNOR, SignaLink3, Wang; PMID 11790549, 10391943, 10597297, 26538579, 16166642, 11283254, 23331499]
9. Irs1 activates or inhibits [this gene product] [Adhesome, ELM, HINT, HPRD, Lit-BM-17; PMID 10592173, 10722755, 11606564, 16055440, 26538579, 12351658, 12417588]
10. Rac2 activates [this gene product] [Adhesome, KEGG, KEGG-MEDICUS, NCI-PID, SIGNOR, Wang; PMID 10592173, 18423204, 10930450, 12213839, 18426980, 17251915, 22252525]
11. Ret (Proto-oncogene tyrosine-protein kinase receptor Ret) activates [this gene product] [HPRD, HPRD-phos, PhosphoPoint, PhosphoSite, Wang, iPTMnet, phosphoELM; PMID 16153436, 18669648, 11062067, 15755722, 15911620, 9312068, 95141073]
12. Crk activates [this gene product] [Adhesome, HINT, HPRD, KEGG, Lit-BM-17, NetPath, SPIKE, SignaLink3, Wang; PMID 10592173, 11432831, 16982329, 25241761, 16713569, 23331499]
13. Dusp1 (Dual specificity protein phosphatase 1) activates (majority of sources) or inhibits [this gene product] [CA1, Cui2007, DEPOD, HPRD, InnateDB, KEGG, Lit-BM-17, Macrophage, SIGNOR, SignaLink3, Wang; PMID 8626452, 9202001, 11278799, 18813292, 9020184, 23331499]
14. Map3k7 (Mitogen-activated protein kinase kinase kinase 7) activates [this gene product] [Cui2007, HINT, HPRD, InnateDB, KEGG, Macrophage, SPIKE, Wang; PMID 11865055, 17709393, 15692051, 17186025, 17947236, 17965022]
15. Wdr62 activates [this gene product] [HINT, InnateDB, Lit-BM-17, SIGNOR; PMID 19910486, 32707033, 33961781, 35271311, 26186194, 30566428]
16. Cdc42 (Cell division control protein 42 homolog) activates [this gene product] [KEGG, Lit-BM-17, NCI-PID, Wang; PMID 25241761, 25284480, 10930450, 12213839, 18426980]
17. Dusp22 (Dual specificity protein phosphatase 22) activates [this gene product] [DEPOD, HPRD, SignaLink3; PMID 11346645, 12204117, 12138158, 11733513, 23331499]
18. Dusp4 (Dual specificity protein phosphatase 4) activates (majority of sources) or inhibits [this gene product] [Cui2007, HINT, HPRD, SIGNOR, SignaLink3, Wang; PMID 11387337, 16038800, 9020184, 18988627, 23331499]
19. Ripk2 (Receptor-interacting serine/threonine-protein kinase 2) activates [this gene product] [ELM, Macrophage, Wang; PMID 26538579, 15692051, 17186025, 17947236, 17965022]
20. Dusp16 inhibits [this gene product] [HINT, HPRD, HuRI, InnateDB, Wang; PMID 26988444, 33961781, 11489891, 11359773]
21. Hras (GTPase HRas) activates [this gene product] [Adhesome, DIP, HPRD, KEGG, SPIKE, Wang; PMID 11525649, 16810318, 8137421, 16713569]
22. Mapk9 (Mitogen-activated protein kinase 9) acts on [this gene product] [HINT, IntAct, NetworKIN; PMID 25284480, 33961781, 35271311, 17570479]
23. Nod1 (Nucleotide-binding oligomerization domain-containing protein 1) activates [this gene product] [Macrophage; PMID 11463746, 17186025, 17947236, 17965022]
24. Nod2 (Nucleotide-binding oligomerization domain-containing protein 2) activates [this gene product] [Macrophage; PMID 15692051, 17187069, 17947236, 17965022]
25. Prkcz (Protein kinase C zeta type) activates [this gene product] [NCI-PID, Wang; PMID 10962008, 17646398, 18667433, 8702918]
26. Traf6 (TNF receptor-associated factor 6) activates [this gene product] [HPRD, KEGG, Macrophage, Wang; PMID 10346818, 15692051, 17947236, 17965022]
27. Crkl (Crk-like protein) activates [this gene product] [Adhesome, Wang; PMID 10592173, 16982329, 9710592]
28. Dusp3 (Dual specificity protein phosphatase 3) activates (majority of sources) or inhibits [this gene product] [Cui2007, DEPOD, KEGG, SignaLink3, Wang; PMID 11971192, 12204117, 23331499]
29. Elp1 (Elongator complex protein 1) activates [this gene product] [HPRD, InnateDB, SPIKE, SignaLink3; PMID 12058026, 16713569, 23331499]
30. Map3k4 (Mitogen-activated protein kinase kinase kinase 4) acts on [this gene product] [HINT, Kinexus; PMID 21152872, 26496610, 12758252]
31. Mapk8ip2 (C-Jun-amino-terminal kinase-interacting protein 2) activates [this gene product] [HPRD, KEGG, SIGNOR, SignaLink3, Wang; PMID 10490659, 10756100, 23331499]
32. Nr3c1 (Glucocorticoid receptor) inhibits [this gene product] [HPRD, NCI-PID, Wang; PMID 12351702, 9199329, 10974006]
33. Pik3r1 (Phosphatidylinositol 3-kinase regulatory subunit alpha) activates [this gene product] [HINT, HPRD, IntAct, Wang; PMID 16982329, 25284480, 7642542]
34. Rhoa (Transforming protein RhoA) activates [this gene product] [Adhesome, Cui2007, KEGG, Lit-BM-17, SIGNOR, Wang; PMID 15659383, 25241761, 8824197]
35. Sh3rf1 activates [this gene product] [SIGNOR, SignaLink3; PMID 9482736, 12514131, 23331499]
36. App (Amyloid-beta precursor protein) activates [this gene product] [HINT, InnateDB, Wang; PMID 12917434, 21832049]
37. Dusp19 activates (majority of sources) or inhibits [this gene product] [SIGNOR, SignaLink3; PMID 11959861, 23331499]
38. Ern1 (Serine/threonine-protein kinase/endoribonuclease IRE1) activates [this gene product] [REACH, SPIKE; PMID 27009865, 18471544]
39. Gm42878 activates [this gene product] [ACSN, Wang; PMID 10978313, 11274345]
40. Map2k6 (Dual specificity mitogen-activated protein kinase kinase 6) activates [this gene product] [Cui2007, KEGG-MEDICUS, Macrophage, NCI-PID, Wang; PMID 11460167, 10882101]
41. Mapkapk2 (MAP kinase-activated protein kinase 2) acts on [this gene product] [ACSN; PMID 10978313, 11274345]
42. Mapkapk5 (MAP kinase-activated protein kinase 5) activates [this gene product] [ACSN, Wang; PMID 10978313, 11274345]
43. Ppp2ca (Serine/threonine-protein phosphatase 2A catalytic subunit alpha isoform) acts on [this gene product] [Adhesome, DEPOD; PMID 21958460, 10322434]
44. Prkcb (Protein kinase C beta type) activates [this gene product] [NCI-PID, Wang; PMID 12917261, 9891069]
45. Prkcd (Protein kinase C delta type) activates [this gene product] [KEGG, Kinexus, SIGNOR, iPTMnet; PMID 16483929, 17183360]
46. Prkdc (DNA-dependent protein kinase catalytic subunit) activates [this gene product] [HPRD, PhosphoPoint, SPIKE; PMID 11749722, 16319174]
47. Bcar1 (Breast cancer anti-estrogen resistance protein 1) activates [this gene product] [Adhesome, Wang; PMID 11432831]
48. Btk (Tyrosine-protein kinase BTK) activates [this gene product] [NCI-PID, Wang; PMID 9108083]
49. Card9 (Caspase recruitment domain-containing protein 9) activates [this gene product] [Macrophage; PMID 17187069]
50. Dusp18 (Dual specificity protein phosphatase 18) acts on [this gene product] [DEPOD; PMID 16720344]
51. Dusp6 (Dual specificity protein phosphatase 6) inhibits [this gene product] [SIGNOR, Wang; PMID 24861519]
52. Dusp7 (Dual specificity protein phosphatase 7) inhibits [this gene product] [HPRD, Wang; PMID 9788880]
53. Dusp9 inhibits [this gene product] [DEPOD, Wang; PMID 18296638]
54. Eef2k (Eukaryotic elongation factor 2 kinase) acts on [this gene product] [HPRD, PhosphoPoint; PMID 12171600]
55. Ercc6 (DNA excision repair protein ERCC-6) activates [this gene product] [SPIKE; PMID 16319174]
56. Gripap1 activates [this gene product] [SIGNOR; PMID 17761173]
57. Hgf (Hepatocyte growth factor) activates [this gene product] [BEL-Large-Corpus, Wang; PMID 17667909]
58. Hspa2 (Heat shock-related 70 kDa protein 2) inhibits [this gene product] [Adhesome, Wang; PMID 10592173]
59. Hspb2 (Heat shock protein beta-2) inhibits [this gene product] [SPIKE; PMID 18266962]
60. Il1r1 (Interleukin-1 receptor type 1) activates [this gene product] [SIGNOR; PMID 9625767]
61. Mapk1 (Mitogen-activated protein kinase 1) inhibits [this gene product] [Adhesome, Cui2007, HPRD, PhosphoPoint, Wang; PMID 15778365]
62. Mapk3 (Mitogen-activated protein kinase 3) activates [this gene product] [HPRD, PhosphoNetworks, PhosphoPoint, Wang; PMID 15778365]
63. Nfatc4 (Nuclear factor of activated T-cells, cytoplasmic 4) activates [this gene product] [InnateDB, Lit-BM-17, Wang; PMID 17875713]
64. Ppp2cb (Serine/threonine-protein phosphatase 2A catalytic subunit beta isoform) acts on [this gene product] [DEPOD; PMID 10322434]
65. Ppp5c (Serine/threonine-protein phosphatase 5) acts on [this gene product] [Kinexus; PMID 12758252]
66. Prkcq (Protein kinase C theta type) activates [this gene product] [KEGG, NCI-PID, Wang; PMID 16210616]
67. Prkd1 (Serine/threonine-protein kinase D1) acts on [this gene product] [HPRD, PhosphoPoint; PMID 11948398]
68. Rala (Ras-related protein Ral-A) activates [this gene product] [KEGG, NCI-PID, Wang; PMID 15538382]
69. Ralb (Ras-related protein Ral-B) activates [this gene product] [NCI-PID, Wang; PMID 15538382]
70. Rnd1 (Rho-related GTP-binding protein Rho6) activates [this gene product] [SIGNOR; PMID 17251915]
71. Rock1 (Rho-associated protein kinase 1) activates [this gene product] [SIGNOR; PMID 15068801]
72. Ror2 (Tyrosine-protein kinase transmembrane receptor ROR2) activates [this gene product] [SIGNOR, Wang; PMID 18667433]
73. Sdc2 (Syndecan-2) activates [this gene product] [NCI-PID, Wang; PMID 15936998]
74. Shc1 (SHC-transforming protein 1) activates [this gene product] [Adhesome, HPRD, Wang; PMID 15688026]
75. Signalling regulators without a cited paper, each activates [this gene product]: Abl1, Map4k1, Ptk2b, Xiap [Cui2007, Wang]; Acvr1b, Dyrk1b, Fgfr4, Mapk7, Mylk2, Prkaa2 [PhosphoNetworks, Wang]; Akt1, Angpt1, Axin1, Bdnf, Cd40, Cd40lg, Csnk1d, Dok1, Edn1, Ednra, Epor, Erbb2, Erbb3, Gab1, Gadd45b, Gdnf, Gfra1, Gna11, Gna14, Gna15, Gnai1, Gnai2, Gnai3, Gnao1, Gnaq, Gnaz, Gpc3, Grk6, Il18, Il18r1, Il18rap, Il1b, Il2, Il2ra, Il2rb, Il2rg, Ilk, Jak1, Jak3, Kit, Kitlg, Lck, Litaf, Lyn, Maged1, Map3k11, Met, Mink1, Nck1, Nelfb, Ngf, Ngfr, Nrg1, Pgr, Pik3ca, Plk1, Prkaa1, Ptpn11, Rac2, Rac3, Rap1b, Rapgef1, Rasa1, Rbbp7, S1pr2, Sh3rf3, Shc2, Shc3, Sort1, Src, Taok2, Tek, Tgfb1, Tgfbr2, Tnf, Tnfsf12, Tnfsfm13, Traf2, Tyr, Vav1, Zfp110, Zfp369 [Wang]; Htt, Nr2c2, Nras, Prkce, Rab8a, Ralgds, Rapgef3, Terf2ip [KEGG]; Map2k1 [KEGG, KEGG-MEDICUS, Wang]; Map2k2 [KEGG-MEDICUS]; Map2k3 [Cui2007, KEGG, KEGG-MEDICUS, Wang]; Rap1a [KEGG, Wang]
76. Signalling regulators without a cited paper, each inhibits [this gene product]: Cat, Dusp14, Dusp5, Hspa1l, Hspa8, Ptpn5, Ptpn7, Ptprr, Traf3 [Wang]; Ccr7 [KEGG]; Hspa1a, Hspa1b, Mecom [KEGG, Wang]
77. Signalling regulators without a cited paper, each acts on [this gene product]: Map3k6 [HPRD, PhosphoSite, iPTMnet, phosphoELM]
78. Jun (Transcription factor Jun) induces transcription of [this gene product] [ExTRI, TRRUST, DoRothEA confidence D; PMID 10037172, 10092525, 10764760, 10954918, 12162804, 12183409, 12441106, 12637567, 15122763, 15225883, 15483136, 15582605, 15950217, 16397260, 16452190, 16611996, 17932215, 18374905, 18457359, 18535250, 18607069, 19010898, 19016586, 19289495, 19324081, 20353950, 20813260, 21216243, 21710359, 21719561, 21739277, 22344299, 22353755, 22802261, 23608488, 23939952, 24123203, 8610116, 9295358, 9427647, 9691914, 9743233, 9746785, 9867853, 9878062]
79. Tp53 (Cellular tumor antigen p53) induces transcription of [this gene product] [ExTRI, PAZAR, RegNetwork, TRED, DoRothEA confidence A; PMID 10854211, 15958553, 18374905, 22353755, 22607268, 23376463]
80. Ar (Androgen receptor) regulates transcription of [this gene product] [HTRIdb; PMID 20610535]
81. E2f1 (Transcription factor E2F1) induces transcription of [this gene product] [PAZAR, TRRUST, DoRothEA confidence A; PMID 20800677]
82. E2f3 induces transcription of [this gene product] [TRRUST, DoRothEA confidence D; PMID 20800677]
83. Foxm1 induces transcription of [this gene product] [ExTRI, GEREDB, NTNU.Curated; PMID 18524773]
84. Foxp3 (Forkhead box protein P3) regulates transcription of [this gene product] [HTRIdb; PMID 20554955]
85. Hsf2 (Heat shock factor protein 2) represses transcription of [this gene product] [ARACNe-GTEx, TRRUST, DoRothEA confidence A; PMID 11557063]
86. Klf4 (Krueppel-like factor 4) represses transcription of [this gene product] [ExTRI, NTNU.Curated; PMID 23451207]
87. Binding partners, no direction known: Cbl [Adhesome, HINT; PMID 11944898, 16982329]; Egfr [HINT, Lit-BM-17; PMID 24658140, 25402006]; Gm28042 [KEGG]; [this gene product] [HINT, NetPath; PMID 16527482, 16759099, 16854050, 17107797, 20194509, 21090814, 25737554, 26988444, 29126898, 33188182, 11432831]; Pcna [SPIKE; PMID 19109974]; Pla2g4b [KEGG]; Xrcc5 [SPIKE; PMID 16319174]

Target: Mapk8
Identifier: A0A2I3BPL3